Reactions with no subsystem in Rhodococcus opacus (strain B4) (part 8 of 10)
Subsystem of Path2Models BMID000000141993, a genome-scale metabolic model of Rhodococcus opacus (strain B4). It holds 990 reactions and 1273 genes.

716. MNXR14612_i, EC 2.7.7.48, 2.7.7.6
   diphosphate(3-) + RNA <=> RNA + ribonucleoside triphosphate  (intracellular)
   Genes: MetaCyc_GH0Q_1659_MONOMER or MetaCyc_GH0Q_1660_MONOMER or MetaCyc_GH0Q_6261_MONOMER or MetaCyc_GH0Q_6993_MONOMER

717. MNXR17217_i, EC 2.7.7.56, 2.7.7.8
   RNA + ribonucleoside diphosphate <=> RNA + phosphate  (intracellular)
   Genes: MetaCyc_GH0Q_6744_MONOMER or MetaCyc_GH0Q_3485_MONOMER or MetaCyc_GH0Q_1156_MONOMER

718. MNXR61660_i, EC 3.1.27.1, 3.1.27.5
   RNA + H2O <=> a 3' phosphooligonucleotide + nucleoside 3'-phosphate  (intracellular)
   Genes: MetaCyc_GH0Q_131_MONOMER or MetaCyc_GH0Q_903_MONOMER or MetaCyc_GH0Q_1045_MONOMER or MetaCyc_GH0Q_3243_MONOMER or MetaCyc_GH0Q_6347_MONOMER or MetaCyc_GH0Q_6889_MONOMER

719. NTP phosphohydrolase (MNXR6657_i), EC 3.6.1.15, 3.6.4.13
   H2O + ribonucleoside triphosphate <=> 2 H(+) + ribonucleoside diphosphate + phosphate  (intracellular)
   Genes: MetaCyc_GH0Q_1155_MONOMER

720. ATP:nucleoside-diphosphate phosphotransferase (MNXR8314_i), EC 2.7.4.6
   H(+) + ATP + ribonucleoside diphosphate <=> ribonucleoside triphosphate + ADP  (intracellular)
   Genes: MetaCyc_GH0Q_1046_MONOMER

721. MNXR22341_i, EC 6.2.1.3
   diphosphate(3-) + AMP + 3-[(3aS,4S,7aS)-7a-methyl-1,5-dioxo-octahydro-1H-inden-4-yl]propanoyl-CoA <=> CoA + ATP + 9,17-dioxo-1,2,3,4,10,19-hexanorandrostan-5-oate  (intracellular)
   Genes: MetaCyc_GH0Q_7996_MONOMER or MetaCyc_GH0Q_8025_MONOMER or MetaCyc_GH0Q_8038_MONOMER or MetaCyc_GH0Q_8070_MONOMER or MetaCyc_GH0Q_7709_MONOMER or MetaCyc_GH0Q_649_MONOMER or MetaCyc_GH0Q_683_MONOMER or MetaCyc_GH0Q_1232_MONOMER or MetaCyc_GH0Q_1309_MONOMER or MetaCyc_GH0Q_1794_MONOMER or MetaCyc_GH0Q_1817_MONOMER or MetaCyc_GH0Q_2022_MONOMER or MetaCyc_GH0Q_2043_MONOMER or MetaCyc_GH0Q_2271_MONOMER or MetaCyc_GH0Q_2388_MONOMER or MetaCyc_GH0Q_2390_MONOMER or MetaCyc_GH0Q_2407_MONOMER or MetaCyc_GH0Q_2424_MONOMER or MetaCyc_GH0Q_2475_MONOMER or MetaCyc_GH0Q_2514_MONOMER or MetaCyc_GH0Q_2516_MONOMER or MetaCyc_GH0Q_2520_MONOMER or MetaCyc_GH0Q_2538_MONOMER or MetaCyc_GH0Q_3000_MONOMER or MetaCyc_GH0Q_3058_MONOMER or MetaCyc_GH0Q_3151_MONOMER or MetaCyc_GH0Q_3438_MONOMER or MetaCyc_GH0Q_3777_MONOMER or MetaCyc_GH0Q_3844_MONOMER or MetaCyc_GH0Q_3860_MONOMER or MetaCyc_GH0Q_3864_MONOMER or MetaCyc_GH0Q_3970_MONOMER or MetaCyc_GH0Q_4578_MONOMER or MetaCyc_GH0Q_4612_MONOMER or MetaCyc_GH0Q_4632_MONOMER or MetaCyc_GH0Q_4633_MONOMER or MetaCyc_GH0Q_4634_MONOMER or MetaCyc_GH0Q_4719_MONOMER or MetaCyc_GH0Q_5626_MONOMER or MetaCyc_GH0Q_5806_MONOMER or MetaCyc_GH0Q_5826_MONOMER or MetaCyc_GH0Q_5928_MONOMER or MetaCyc_GH0Q_6062_MONOMER or MetaCyc_GH0Q_6073_MONOMER or MetaCyc_GH0Q_6131_MONOMER or MetaCyc_GH0Q_6151_MONOMER or MetaCyc_GH0Q_6218_MONOMER or MetaCyc_GH0Q_6500_MONOMER or MetaCyc_GH0Q_7067_MONOMER or MetaCyc_GH0Q_7068_MONOMER or MetaCyc_GH0Q_7196_MONOMER or MetaCyc_GH0Q_7229_MONOMER or MetaCyc_GH0Q_7268_MONOMER or MetaCyc_GH0Q_854_MONOMER or MetaCyc_GH0Q_1599_MONOMER or MetaCyc_GH0Q_3592_MONOMER or MetaCyc_GH0Q_3659_MONOMER or MetaCyc_GH0Q_4812_MONOMER or MetaCyc_GH0Q_4826_MONOMER or MetaCyc_GH0Q_4828_MONOMER or MetaCyc_GH0Q_5930_MONOMER or MetaCyc_GH0Q_6139_MONOMER

722. MNXR62670_i, EC 6.2.1.3
   2 H(+) + 3-oxocholest-4-en-26-oate + CoA + ATP <=> diphosphate(3-) + AMP + 3-oxocholest-4-en-26-oyl-CoA  (intracellular)
   Genes: MetaCyc_GH0Q_7996_MONOMER or MetaCyc_GH0Q_8025_MONOMER or MetaCyc_GH0Q_8038_MONOMER or MetaCyc_GH0Q_8070_MONOMER or MetaCyc_GH0Q_7709_MONOMER or MetaCyc_GH0Q_649_MONOMER or MetaCyc_GH0Q_683_MONOMER or MetaCyc_GH0Q_1232_MONOMER or MetaCyc_GH0Q_1309_MONOMER or MetaCyc_GH0Q_1794_MONOMER or MetaCyc_GH0Q_1817_MONOMER or MetaCyc_GH0Q_2022_MONOMER or MetaCyc_GH0Q_2043_MONOMER or MetaCyc_GH0Q_2271_MONOMER or MetaCyc_GH0Q_2388_MONOMER or MetaCyc_GH0Q_2390_MONOMER or MetaCyc_GH0Q_2407_MONOMER or MetaCyc_GH0Q_2424_MONOMER or MetaCyc_GH0Q_2475_MONOMER or MetaCyc_GH0Q_2514_MONOMER or MetaCyc_GH0Q_2516_MONOMER or MetaCyc_GH0Q_2520_MONOMER or MetaCyc_GH0Q_2538_MONOMER or MetaCyc_GH0Q_3000_MONOMER or MetaCyc_GH0Q_3058_MONOMER or MetaCyc_GH0Q_3151_MONOMER or MetaCyc_GH0Q_3438_MONOMER or MetaCyc_GH0Q_3777_MONOMER or MetaCyc_GH0Q_3844_MONOMER or MetaCyc_GH0Q_3860_MONOMER or MetaCyc_GH0Q_3864_MONOMER or MetaCyc_GH0Q_3970_MONOMER or MetaCyc_GH0Q_4578_MONOMER or MetaCyc_GH0Q_4612_MONOMER or MetaCyc_GH0Q_4632_MONOMER or MetaCyc_GH0Q_4633_MONOMER or MetaCyc_GH0Q_4634_MONOMER or MetaCyc_GH0Q_4719_MONOMER or MetaCyc_GH0Q_5626_MONOMER or MetaCyc_GH0Q_5806_MONOMER or MetaCyc_GH0Q_5826_MONOMER or MetaCyc_GH0Q_5928_MONOMER or MetaCyc_GH0Q_6062_MONOMER or MetaCyc_GH0Q_6073_MONOMER or MetaCyc_GH0Q_6131_MONOMER or MetaCyc_GH0Q_6151_MONOMER or MetaCyc_GH0Q_6218_MONOMER or MetaCyc_GH0Q_6500_MONOMER or MetaCyc_GH0Q_7067_MONOMER or MetaCyc_GH0Q_7068_MONOMER or MetaCyc_GH0Q_7196_MONOMER or MetaCyc_GH0Q_7229_MONOMER or MetaCyc_GH0Q_7268_MONOMER or MetaCyc_GH0Q_854_MONOMER or MetaCyc_GH0Q_1599_MONOMER or MetaCyc_GH0Q_3592_MONOMER or MetaCyc_GH0Q_3659_MONOMER or MetaCyc_GH0Q_4812_MONOMER or MetaCyc_GH0Q_4826_MONOMER or MetaCyc_GH0Q_4828_MONOMER or MetaCyc_GH0Q_5930_MONOMER or MetaCyc_GH0Q_6139_MONOMER

723. diphosphate phosphohydrolase (MNXR4373_i), EC 3.6.1.1
   H(+) + 2 phosphate <=> diphosphate(3-) + H2O  (intracellular)
   Genes: MetaCyc_GH0Q_4354_MONOMER

724. MNXR63196_i, EC 6.3.4.19
   2 H(+) + diphosphate(3-) + AMP + a [tRNAIle2]-2-lysidine34 <=> a [tRNAIle2]-cytidine34 + ATP + L-lysinium(1+)  (intracellular)
   Genes: MetaCyc_GH0Q_4357_MONOMER

725. MNXR20434_i, EC 2.7.7.42
   ATP + a glutamine synthase <=> diphosphate(3-) + adenylyl-glutamine synthase  (intracellular)
   Genes: MetaCyc_GH0Q_897_MONOMER

726. MNXR63924_i, EC 2.4.1.-
   2 H(+) + diphosphate(3-) + AMP + glutamyl-queuosine at position 34 of a tRNAAsp <=> ATP + L-glutamate + queuosine at position 34 of a tRNAAsp  (intracellular)
   Genes: MetaCyc_GH0Q_4139_MONOMER

727. MNXR61606_i, EC 2.6.1.57
   2-oxoglutarate + aromatic amino acid <=> L-glutamate + an aromatic oxo-acid  (intracellular)
   Genes: MetaCyc_GH0Q_4032_MONOMER

728. MNXR62712_i, EC 2.6.1.-
   H(+) + 2-oxoglutarate + an aminated amine donor <=> L-glutamate + a deaminated amine donor  (intracellular)

729. MNXR62456_i, EC 2.6.1.-
   H(+) + an aminated amine donor + 3-[(1S)-cyclohex-3-en-1-yl)]-2-oxopropanoate <=> L-3-cyclohex-2'-enylalanine + a deaminated amine donor  (intracellular)

730. MNXR63935_i, EC 2.5.1.75
   Dimethylallyl diphosphate + polynucleotide <=> diphosphate(3-) + a tRNA containing N6-dimethylallyladenosine  (intracellular)
   Genes: MetaCyc_GH0Q_6811_MONOMER

731. MNXR24126_i
   diphosphate(3-) + AMP + a tRNA 2-thiouridine34 + a [TusE sulfur carrier protein]-L-cysteine <=> a tRNA uridine34 + a [TusE sulfur carrier protein]-S-sulfanylcysteine + ATP  (intracellular)
   Genes: MetaCyc_GH0Q_6568_MONOMER

732. MNXR64146_i, EC 6.2.1.-
   diphosphate(3-) + AMP + a (R)-2-hydroxy straight chain 2,3,4-saturated fatty acyl CoA <=> CoA + ATP + a (R)-2-hydroxy straight chain 2,3,4-saturated fatty acid  (intracellular)

733. MNXR63502_i, EC 2.7.7.75
   H(+) + ATP + molybdopterin(3-) <=> diphosphate(3-) + adenylyl-molybdopterin  (intracellular)
   Genes: MetaCyc_GH0Q_6529_MONOMER

734. adenylyl-molybdopterin:molybdate molybdate transferase (AMP-forming) (MNXR61222_i), EC 2.10.1.1
   H(+) + molybdic acid + adenylyl-molybdopterin <=> 3 H(+) + AMP + H2O + MoO2-molybdopterin cofactor  (intracellular)
   Genes: MetaCyc_GH0Q_6530_MONOMER

735. MNXR57681_i, EC 3.5.1.-, 3.5.1.19
   pyrazinecarboxamide + H2O <=> pyrazine-2-carboxylate + NH4(+)  (intracellular)
   Genes: MetaCyc_GH0Q_1167_MONOMER

736. MNXR24109_i, EC 3.5.4.-
   H2O + [tRNAArg2]-adenosine34 <=> NH4(+) + [tRNAArg2]-inosine34  (intracellular)
   Genes: MetaCyc_GH0Q_4117_MONOMER

737. MNXR5580_i, EC 4.4.1.1
   NH4(+) + 2-oxobutanoate <=> L-homoserine zwitterion  (intracellular)
   Genes: MetaCyc_GH0Q_6607_MONOMER

738. RXN-14033
   alpha-aminobutyric acid + H2O <=> 2-oxobutanoate + NH4(+) + 2 H(+)  (intracellular)
   Genes: MetaCyc_GH0Q_6607_MONOMER

739. MNXR37072_i, EC 4.4.1.-
   H2O + cystine zwitterion <=> NH4(+) + pyruvate + 3-disulfanyl-L-alanine zwitterion  (intracellular)
   Genes: MetaCyc_GH0Q_6607_MONOMER

740. 3-mercaptopyruvate:cyanide sulfurtransferase (MNXR3449_i), EC 2.8.1.2
   H(+) + pyruvate + isothiocyanic acid <=> H(+) + 3-mercaptopyruvate + hydrogen cyanide  (intracellular)
   Genes: MetaCyc_GH0Q_5510_MONOMER

741. MNXR63102_i, EC 3.2.1.21
   H2O + (R)-4-hydroxymandelonitrile beta-D-glucoside <=> beta-D-glucose + hydrogen cyanide + 4-hydroxybenzaldehyde  (intracellular)
   Genes: MetaCyc_GH0Q_764_MONOMER

742. MNXR63104_i, EC 3.2.1.21
   H2O + neolinustatin <=> beta-D-glucose + lotaustralin  (intracellular)
   Genes: MetaCyc_GH0Q_764_MONOMER

743. MNXR49061_i, EC 3.2.1.21
   beta-D-glucose + a non glucosylated glucose acceptor <=> beta-D-glucoside + H2O  (intracellular)
   Genes: MetaCyc_GH0Q_764_MONOMER

744. cellobiose glucohydrolase (MNXR10073_i), EC 3.2.1.108, 3.2.1.21, 3.2.1.74
   2 beta-D-glucose <=> beta-cellobiose + H2O  (intracellular)
   Genes: MetaCyc_GH0Q_764_MONOMER

745. MNXR63103_i, EC 3.2.1.21
   H2O + linustatin <=> beta-D-glucose + linamarin  (intracellular)
   Genes: MetaCyc_GH0Q_764_MONOMER

746. MNXR23025_i, EC 3.2.1.21
   H2O + cis-beta-D-glucosyl-2-hydroxycinnamate <=> beta-D-glucose + cis-2-coumarate  (intracellular)
   Genes: MetaCyc_GH0Q_764_MONOMER

747. MNXR20123_i, EC 3.2.1.22
   H2O + beta-melibiose <=> beta-D-glucose + alpha-D-galactose  (intracellular)
   Genes: MetaCyc_GH0Q_5611_MONOMER

748. 3-Ketolactose galactohydrolase (MNXR59713_i), EC 3.2.1.23
   H2O + 3'-ketolactose <=> beta-D-glucose + 3-keto-beta-D-galactose  (intracellular)
   Genes: MetaCyc_GH0Q_5607_MONOMER

749. MNXR61892_i, EC 3.2.1.108, 3.2.1.23
   H2O + alpha-lactose <=> beta-D-glucose + beta-D-galactose  (intracellular)
   Genes: MetaCyc_GH0Q_5607_MONOMER

750. MNXR39730_i, EC 2.4.1.25
   beta-D-glucose + alpha-maltotetraose <=> alpha-maltotriose + beta-maltose  (intracellular)
   Genes: MetaCyc_GH0Q_4953_MONOMER

751. MNXR62566_i, EC 2.4.1.25
   linear maltodextrin + alpha-D-glucose <=> linear maltodextrin + beta-maltose  (intracellular)
   Genes: MetaCyc_GH0Q_4953_MONOMER

752. MNXR61690_i, EC 3.2.1.141
   alpha,alpha-trehalose + linear maltodextrin <=> a maltooligosyl-trehalose  (intracellular)
   Genes: MetaCyc_GH0Q_795_MONOMER

753. MNXR61837_i, EC 5.4.99.15
   linear maltodextrin <=> a maltooligosyl-trehalose  (intracellular)
   Genes: MetaCyc_GH0Q_790_MONOMER

754. 1,4-alpha-D-Glucan:orthophosphate alpha-D-glucosyltransferase (MNXR59286_i), EC 2.4.1.1
   linear maltodextrin + phosphate <=> linear maltodextrin + alpha-D-glucose 1-phosphate(2-)  (intracellular)
   Genes: MetaCyc_GH0Q_1171_MONOMER

755. MNXR63227_i, EC 3.2.1.68
   H2O + glycogen <=> linear maltodextrin  (intracellular)
   Genes: MetaCyc_GH0Q_789_MONOMER

756. MNXR37629_i, EC 2.4.1.1
   a long-linear glucan + phosphate <=> a long-linear glucan + alpha-D-glucose 1-phosphate(2-)  (intracellular)
   Genes: MetaCyc_GH0Q_1171_MONOMER

757. MNXR22483_i, EC 2.4.1.25
   a long-linear glucan + alpha-D-glucose <=> a short glucan  (intracellular)
   Genes: MetaCyc_GH0Q_4953_MONOMER

758. MNXR37145_i, EC 2.4.1.1
   alpha-maltotetraose + alpha-D-glucose 1-phosphate(2-) <=> glycogen + phosphate  (intracellular)
   Genes: MetaCyc_GH0Q_1171_MONOMER

759. MNXR22897_i, EC 2.4.1.18
   glycogen <=> a glucosylated glycogenin  (intracellular)
   Genes: MetaCyc_GH0Q_1173_MONOMER

760. MNXR61970_i, EC 2.4.1.18
   alpha-D-glucose <=> glycogen  (intracellular)
   Genes: MetaCyc_GH0Q_1173_MONOMER

761. MNXR61973_i, EC 2.4.1.1
   limit dextrin + alpha-D-glucose 1-phosphate(2-) <=> glycogen + phosphate  (intracellular)
   Genes: MetaCyc_GH0Q_1171_MONOMER

762. MNXR37839_i, EC 2.4.1.1
   alpha-D-glucose 1-phosphate(2-) <=> a debranched limit dextrin + phosphate  (intracellular)
   Genes: MetaCyc_GH0Q_1171_MONOMER

763. MNXR19762_i, EC 3.2.1.33
   beta-D-glucose + a debranched limit dextrin <=> a limit dextrin with short branches + H2O  (intracellular)

764. MNXR63669_i, EC 2.4.1.25
   limit dextrin <=> a limit dextrin with short branches  (intracellular)
   Genes: MetaCyc_GH0Q_4953_MONOMER

765. MNXR63884_i, EC 3.2.1.33
   H2O + limit dextrin <=> alpha-maltotetraose + a debranched limit dextrin  (intracellular)
   Genes: MetaCyc_GH0Q_789_MONOMER or MetaCyc_GH0Q_6551_MONOMER

766. MNXR39737_i, EC 2.4.1.1
   alpha-maltotriose + alpha-D-glucose 1-phosphate(2-) <=> alpha-maltotetraose + phosphate  (intracellular)
   Genes: MetaCyc_GH0Q_1171_MONOMER

767. MNXR37560_i, EC 2.4.1.1
   a linear malto-oligosaccharide + phosphate <=> a linear malto-oligosaccharide + alpha-D-glucose 1-phosphate(2-)  (intracellular)
   Genes: MetaCyc_GH0Q_1171_MONOMER

768. MNXR63885_i, EC 2.4.1.1
   phosphate + alpha-D-glucose <=> alpha-D-glucose 1-phosphate(2-) + alpha-D-glucose  (intracellular)
   Genes: MetaCyc_GH0Q_1171_MONOMER

769. MNXR63373_i, EC 2.4.1.18
   alpha-D-glucose <=> starch  (intracellular)
   Genes: MetaCyc_GH0Q_1173_MONOMER

770. MNXR39720_i, EC 3.2.1.20
   H2O + alpha-maltotriose <=> beta-maltose + alpha-D-glucose  (intracellular)
   Genes: MetaCyc_GH0Q_1115_MONOMER or MetaCyc_GH0Q_4221_MONOMER

771. MNXR36980_i, EC 5.4.99.16
   alpha,alpha-trehalose <=> beta-maltose  (intracellular)
   Genes: MetaCyc_GH0Q_4517_MONOMER or MetaCyc_GH0Q_6146_MONOMER

772. MNXR62020_i, EC 3.2.1.20
   H2O + alpha-D-glucose <=> alpha-D-glucose + alpha-D-glucose  (intracellular)
   Genes: MetaCyc_GH0Q_1115_MONOMER or MetaCyc_GH0Q_4221_MONOMER

773. MNXR14493_i, EC 3.2.1.107, 3.2.1.20, 3.2.1.22, 3.2.1.48, 3.2.1.84
   H2O + alpha-maltose <=> 2 alpha-D-glucose  (intracellular)
   Genes: MetaCyc_GH0Q_1115_MONOMER or MetaCyc_GH0Q_4221_MONOMER

774. MNXR37313_i
   beta-D-glucose 1-phosphate(2-) <=> alpha-D-glucose 1-phosphate(2-)  (intracellular)

775. D-Glucose-1-phosphate phosphohydrolase (MNXR33042_i), EC 3.1.3.10
   H2O + alpha-D-glucose 1-phosphate(2-) <=> D-glucopyranose + phosphate  (intracellular)

776. MNXR62592_i, EC 2.4.1.25
   alpha-maltotriose + glucan <=> D-glucopyranose + glucan  (intracellular)
   Genes: MetaCyc_GH0Q_4953_MONOMER

777. MNXR19557_i, EC 2.7.1.63
   beta-D-glucose + long chain polyphosphate <=> beta-D-glucose 6-phosphate(2-) + long chain polyphosphate  (intracellular)
   Genes: MetaCyc_GH0Q_6859_MONOMER

778. MNXR20651_i, EC 2.7.4.1
   ATP + long chain polyphosphate <=> long chain polyphosphate + ADP  (intracellular)
   Genes: MetaCyc_GH0Q_1372_MONOMER or MetaCyc_GH0Q_3646_MONOMER or MetaCyc_GH0Q_6604_MONOMER

779. MNXR21362_i, EC 1.1.98.2
   6-O-phosphono-D-glucono-1,5-lactone + a reduced cofactor F420 <=> beta-D-glucose 6-phosphate(2-) + an oxidized factor F420  (intracellular)
   Genes: MetaCyc_GH0Q_1942_MONOMER

780. MNXR19297_i, EC 1.5.99.9
   H(+) + an oxidized factor F420 + 5,10-methylenetetrahydromethanopterin(3-) <=> a reduced cofactor F420 + 5,10-(methanylylidene)tetrahydromethanopterin(2-)  (intracellular)

781. MNXR22118_i, EC 3.2.1.23
   2 H2O + XLLG xyloglucan oligosaccharide <=> 2 beta-D-galactose + XXXG xyloglucan oligosaccharide  (intracellular)
   Genes: MetaCyc_GH0Q_5607_MONOMER

782. MNXR22117_i, EC 3.2.1.23
   H2O + XLXG xyloglucan oligosaccharide <=> beta-D-galactose + XXXG xyloglucan oligosaccharide  (intracellular)
   Genes: MetaCyc_GH0Q_5607_MONOMER

783. MNXR22116_i, EC 3.2.1.23
   H2O + XXLG xyloglucan oligosaccharide <=> beta-D-galactose + XXXG xyloglucan oligosaccharide  (intracellular)
   Genes: MetaCyc_GH0Q_5607_MONOMER

784. MNXR61701_i, EC 3.2.1.23
   H2O + a beta-D-galactoside <=> beta-D-galactose + a non galactosylated galactose acceptor  (intracellular)
   Genes: MetaCyc_GH0Q_5607_MONOMER

785. MNXR8754_i, EC 5.1.3.3, 5.1.3.-
   beta-D-galactose <=> alpha-D-galactose  (intracellular)
   Genes: MetaCyc_GH0Q_5100_MONOMER

786. MNXR21524_i, EC 3.2.1.22
   stachyose + H2O <=> alpha-D-galactose + raffinose  (intracellular)
   Genes: MetaCyc_GH0Q_5611_MONOMER

787. MNXR20373_i, EC 2.7.1.6
   H(+) + alpha-D-galactose 1-phosphate(2-) + ADP <=> ATP + alpha-D-galactose  (intracellular)
   Genes: MetaCyc_GH0Q_5604_MONOMER

788. MNXR20300_i, EC 1.3.1.34
   H(+) + trans-Δ2, cis-Δ4-decadienoyl-CoA + NADPH <=> NADP(+) + trans-dec-2-enoyl-CoA  (intracellular)
   Genes: MetaCyc_GH0Q_1138_MONOMER or MetaCyc_GH0Q_4636_MONOMER or MetaCyc_GH0Q_5825_MONOMER

789. MNXR22954_i, EC 1.3.1.34
   H(+) + NADP(+) + a trans-3-enoyl-CoA <=> a 2-trans-4-cis-dienoyl-CoA + NADPH  (intracellular)
   Genes: MetaCyc_GH0Q_1138_MONOMER or MetaCyc_GH0Q_4636_MONOMER or MetaCyc_GH0Q_5825_MONOMER

790. MNXR62511_i, EC 1.14.13.-, 1.14.13.166
   H(+) + 2-hydroxy-4-nitrophenolate + dioxygen + NADPH <=> nitrite + H2O + 2-hydroxy-1,4-benzoquinone + NADP(+)  (intracellular)

791. MNXR22202_i, EC 1.3.1.34
   NADPH + a trans-2,trans-4-dienoyl-CoA <=> NADP(+) + a trans-3-enoyl-CoA  (intracellular)
   Genes: MetaCyc_GH0Q_1138_MONOMER or MetaCyc_GH0Q_4636_MONOMER or MetaCyc_GH0Q_5825_MONOMER

792. 3-succinoylsemialdehyde-pyridine dehydrogenase (MNXR61357_i), EC 1.2.1.83
   2 H(+) + NADPH + 4-oxo-4-(pyridin-3-yl)butanoate <=> 4-oxo-4-(pyridin-3-yl)butanal + H2O + NADP(+)  (intracellular)

793. pesudooxynicotine oxidase (MNXR61355_i), EC 1.4.3.24
   H2O + dioxygen + pseudooxynicotine <=> 4-oxo-4-(pyridin-3-yl)butanal + hydrogen peroxide + methylammonium  (intracellular)

794. MNXR62049_i, EC 1.9.6.1
   nitrite + ferricytochrome <=> nitrate + ferrocytochrome  (intracellular)
   Genes: MetaCyc_GH0Q_6767_MONOMER

795. MNXR61786_i, EC 3.4.21.89
   H2O + a peptide with a leader sequence <=> a leader sequence + a peptide  (intracellular)
   Genes: MetaCyc_GH0Q_6645_MONOMER

796. MNXR61747_i, EC 3.4.11.5
   L-proline + a peptide <=> a L-prolyl peptide + H2O  (intracellular)
   Genes: MetaCyc_GH0Q_902_MONOMER or MetaCyc_GH0Q_2959_MONOMER

797. MNXR61742_i, EC 3.4.11.15, 3.4.11.20, 3.4.11.21, 3.4.11.3, 3.4.11.6, 3.4.18.1, 3.4.21.-, 3.4.21.1, 3.4.21.10, 3.4.21.100, 3.4.21.102, 3.4.21.103, 3.4.21.106, 3.4.21.107, 3.4.21.108, 3.4.21.109, 3.4.21.112, 3.4.21.117, 3.4.21.118, 3.4.21.12, 3.4.21.19, 3.4.21.2, 3.4.21.20, 3.4.21.25, 3.4.21.26, 3.4.21.3, 3.4.21.34, 3.4.21.35, 3.4.21.36, 3.4.21.37, 3.4.21.39, 3.4.21.4, 3.4.21.48, 3.4.21.49, 3.4.21.50, 3.4.21.53, 3.4.21.57, 3.4.21.59, 3.4.21.61, 3.4.21.62, 3.4.21.63, 3.4.21.64, 3.4.21.65, 3.4.21.66, 3.4.21.67, 3.4.21.70, 3.4.21.71, 3.4.21.76, 3.4.21.78, 3.4.21.79, 3.4.21.80, 3.4.21.81, 3.4.21.82, 3.4.21.90, 3.4.21.91, 3.4.21.92, 3.4.21.93, 3.4.21.94, 3.4.21.96, 3.4.21.97, 3.4.21.99, 3.4.22.1, 3.4.22.10, 3.4.22.15, 3.4.22.16, 3.4.22.2, 3.4.22.25, 3.4.22.27, 3.4.22.3, 3.4.22.30, 3.4.22.31, 3.4.22.32, 3.4.22.33, 3.4.22.34, 3.4.22.35, 3.4.22.37, 3.4.22.38, 3.4.22.39, 3.4.22.41, 3.4.22.42, 3.4.22.43, 3.4.22.44, 3.4.22.46, 3.4.22.47, 3.4.22.48, 3.4.22.50, 3.4.22.51, 3.4.22.52, 3.4.22.6, 3.4.22.67, 3.4.22.7, 3.4.22.8, 3.4.23.1, 3.4.23.12, 3.4.23.16, 3.4.23.18, 3.4.23.19, 3.4.23.2, 3.4.23.20, 3.4.23.21, 3.4.23.22, 3.4.23.23, 3.4.23.24, 3.4.23.25, 3.4.23.26, 3.4.23.28, 3.4.23.29, 3.4.23.3, 3.4.23.30, 3.4.23.31, 3.4.23.32, 3.4.23.34, 3.4.23.40, 3.4.23.41, 3.4.23.42, 3.4.23.44, 3.4.23.47, 3.4.23.49, 3.4.23.5, 3.4.24.1, 3.4.24.11, 3.4.24.12, 3.4.24.15, 3.4.24.17, 3.4.24.18, 3.4.24.20, 3.4.24.21, 3.4.24.22, 3.4.24.23, 3.4.24.24, 3.4.24.25, 3.4.24.26, 3.4.24.27, 3.4.24.28, 3.4.24.29, 3.4.24.30, 3.4.24.31, 3.4.24.33, 3.4.24.34, 3.4.24.35, 3.4.24.36, 3.4.24.37, 3.4.24.38, 3.4.24.39, 3.4.24.40, 3.4.24.41, 3.4.24.42, 3.4.24.43, 3.4.24.44, 3.4.24.45, 3.4.24.46, 3.4.24.47, 3.4.24.48, 3.4.24.49, 3.4.24.50, 3.4.24.51, 3.4.24.52, 3.4.24.53, 3.4.24.54, 3.4.24.6, 3.4.24.60, 3.4.24.61, 3.4.24.62, 3.4.24.63, 3.4.24.65, 3.4.24.66, 3.4.24.67, 3.4.24.69, 3.4.24.72, 3.4.24.73, 3.4.24.74, 3.4.24.78, 3.4.24.81, 3.4.24.83, 3.4.24.85, 3.4.25.1, 5.3.4.1
   protein polypeptide chain <=> a peptide  (intracellular)
   Genes: MetaCyc_GH0Q_580_MONOMER or MetaCyc_GH0Q_581_MONOMER or MetaCyc_GH0Q_1096_MONOMER or MetaCyc_GH0Q_1097_MONOMER or MetaCyc_GH0Q_1249_MONOMER or MetaCyc_GH0Q_1250_MONOMER

798. MNXR61783_i, EC 3.4.21.83, 3.4.24.16, 3.4.24.70
   oligopeptide <=> a peptide  (intracellular)
   Genes: MetaCyc_GH0Q_4942_MONOMER

799. MNXR61809_i, EC 3.4.24.57
   H2O + a O-sialoglycoprotein <=> a peptide  (intracellular)
   Genes: MetaCyc_GH0Q_6291_MONOMER

800. MNXR20997_i, EC 1.3.3.6
   dioxygen + OPC8-CoA <=> hydrogen peroxide + OPC8-trans-2-enoyl-CoA  (intracellular)
   Genes: MetaCyc_GH0Q_1742_MONOMER

801. MNXR22199_i, EC 1.3.3.6
   a cis-5-enoyl-CoA + dioxygen <=> a trans2,cis-5-dienoyl-CoA + hydrogen peroxide  (intracellular)
   Genes: MetaCyc_GH0Q_1742_MONOMER

802. MNXR20999_i, EC 1.3.3.6
   dioxygen + OPC4-CoA <=> hydrogen peroxide + OPC4-trans-2-enoyl-CoA  (intracellular)
   Genes: MetaCyc_GH0Q_1742_MONOMER

803. superoxide:superoxide oxidoreductase (MNXR4893_i), EC 1.15.1.1
   2 H(+) + 2 superoxide <=> hydrogen peroxide + dioxygen  (intracellular)
   Genes: MetaCyc_GH0Q_1913_MONOMER or MetaCyc_GH0Q_3918_MONOMER

804. choline oxidase (MNXR8810_i), EC 1.1.3.17
   H2O + 2 dioxygen + choline <=> H(+) + 2 hydrogen peroxide + betaine  (intracellular)
   Genes: MetaCyc_GH0Q_1503_MONOMER or MetaCyc_GH0Q_1575_MONOMER

805. Octane,reduced-rubredoxin:oxygen 1-oxidoreductase (MNXR20110_i), EC 1.14.15.3
   H2O + octan-1-ol + an oxidized rubredoxin <=> dioxygen + octane + a reduced rubredoxin  (intracellular)
   Genes: MetaCyc_GH0Q_2283_MONOMER or MetaCyc_GH0Q_7743_MONOMER

806. MNXR63548_i, EC 1.14.14.9
   H(+) + H2O + (3,4-dihydroxyphenyl)acetate + FAD <=> H(+) + FADH2 + dioxygen + 4-hydroxyphenylacetate  (intracellular)
   Genes: MetaCyc_GH0Q_8091_MONOMER or MetaCyc_GH0Q_2598_MONOMER

807. MNXR37809_i, EC 1.13.11.11, 1.13.11.52
   2 H(+) + dioxygen + L-tryptophan zwitterion <=> N-formylkynurenine  (intracellular)
   Genes: MetaCyc_GH0Q_1495_MONOMER

808. MNXR37029_i, EC 3.5.1.9
   H2O + N-formylkynurenine <=> 3 H(+) + L-kynurenine zwitterion + formate  (intracellular)

809. glycinamide ribonucleotide transformylase (MNXR2552_i), EC 2.1.2.-
   H(+) + N(2)-formyl-N(1)-(5-phospho-D-ribosyl)glycinamide(2-) + ADP + phosphate <=> ATP + formate + N(1)-(5-phospho-D-ribosyl)glycinamide(1-)  (intracellular)
   Genes: MetaCyc_GH0Q_1983_MONOMER

810. Formyl-L-methionyl peptide amidohydrolase (MNXR7342_i), EC 3.5.1.88
   H2O + formyl-L-methionyl peptide <=> H(+) + formate + methionyl peptide  (intracellular)
   Genes: MetaCyc_GH0Q_1916_MONOMER

811. MNXR20228_i, EC 4.1.3.34
   oxaloacetate + a [citrate-lyase] (acetyl form) <=> a [citrate-lyase] (citryl form)  (intracellular)
   Genes: MetaCyc_GH0Q_7794_MONOMER or MetaCyc_GH0Q_7797_MONOMER or MetaCyc_GH0Q_305_MONOMER or MetaCyc_GH0Q_2624_MONOMER or MetaCyc_GH0Q_2842_MONOMER or MetaCyc_GH0Q_2893_MONOMER or MetaCyc_GH0Q_2913_MONOMER or MetaCyc_GH0Q_3125_MONOMER or MetaCyc_GH0Q_5368_MONOMER or MetaCyc_GH0Q_5371_MONOMER or MetaCyc_GH0Q_6092_MONOMER or MetaCyc_GH0Q_6202_MONOMER or MetaCyc_GH0Q_6668_MONOMER

812. MNXR20229_i, EC 2.8.3.10
   citrate + a [citrate-lyase] (acetyl form) <=> a [citrate-lyase] (citryl form) + acetate  (intracellular)
   Genes: MetaCyc_GH0Q_7794_MONOMER or MetaCyc_GH0Q_7797_MONOMER or MetaCyc_GH0Q_305_MONOMER or MetaCyc_GH0Q_2624_MONOMER or MetaCyc_GH0Q_2842_MONOMER or MetaCyc_GH0Q_2893_MONOMER or MetaCyc_GH0Q_2913_MONOMER or MetaCyc_GH0Q_3125_MONOMER or MetaCyc_GH0Q_5368_MONOMER or MetaCyc_GH0Q_5371_MONOMER or MetaCyc_GH0Q_6092_MONOMER or MetaCyc_GH0Q_6202_MONOMER or MetaCyc_GH0Q_6668_MONOMER

813. MNXR61487_i, EC 2.1.1.63
   a DNA containing 6-O-methylguanine + peptidyl-cysteine <=> DNA (without 6-O-methylguanine) + a protein-S-methyl-L-cysteine  (intracellular)
   Genes: MetaCyc_GH0Q_2072_MONOMER or MetaCyc_GH0Q_2074_MONOMER or MetaCyc_GH0Q_5666_MONOMER

814. Glycerophosphodiester glycerophosphohydrolase (MNXR59196_i), EC 3.1.4.46
   H2O + glycerol 1-phosphodiester <=> H(+) + sn-glycerol 3-phosphate(2-) + a primary alcohol  (intracellular)
   Genes: MetaCyc_GH0Q_3930_MONOMER

815. MNXR63856_i
   sn-glycerol 1-phosphate(2-) + a diacylglycerol prolipoprotein <=> a prolipoprotein + sn-glycerol 3-phosphate(2-)  (intracellular)
   Genes: MetaCyc_GH0Q_7488_MONOMER or MetaCyc_GH0Q_742_MONOMER

816. MNXR61799_i, EC 3.4.23.36
   a prolipoprotein + H2O <=> a cleaved lipoprotein signal peptide + lipoprotein  (intracellular)
   Genes: MetaCyc_GH0Q_806_MONOMER

817. MNXR55516_i, EC 1.1.5.3, 1.1.99.5
   Ubiquinone-8 + sn-glycerol 3-phosphate(2-) <=> ubiquinol-8 + glycerone phosphate  (intracellular)
   Genes: MetaCyc_GH0Q_6372_MONOMER or MetaCyc_GH0Q_6798_MONOMER

818. MNXR49865_i, EC 1.1.5.3
   glycerone phosphate + an electron-transfer-related quinol <=> an electron-transfer-related quinone + sn-glycerol 3-phosphate(2-)  (intracellular)
   Genes: MetaCyc_GH0Q_6372_MONOMER or MetaCyc_GH0Q_6798_MONOMER

819. RXN-13805
   hexadecanedioyl-CoA: C37H60N7O19P3S + sn-glycerol 3-phosphate(2-) <=> CoA + 1-C16:0-DCA-2-LPA: C19H35O9P  (intracellular)

820. MNXR57496_i, EC 1.11.1.11
   H(+) + ascorbate + L-dehydroascorbate <=> 2 Ascorbate radical  (intracellular)

821. MNXR56782_i, EC 1.11.1.11
   2 H2O + 2 Ascorbate radical <=> 2 H(+) + 2 ascorbate + hydrogen peroxide  (intracellular)

822. MNXR22154_i, EC 1.11.1.11
   H(+) + 2 ascorbate + hydrogen peroxide <=> ascorbate + 2 H2O + L-dehydroascorbate  (intracellular)

823. MNXR22392_i
   H(+) + H2O + L-dehydroascorbate <=> dehydroascorbate (bicyclic form)  (intracellular)

824. MNXR22397_i
   3 H(+) + cyclic-2,3-O-oxalyl-L-threonate <=> dehydroascorbate (bicyclic form)  (intracellular)

825. MNXR22391_i
   H(+) + 2,3-diketogulonate <=> dehydroascorbate (bicyclic form)  (intracellular)

826. MNXR22393_i
   3 H(+) + L-threonate + oxalate(2-) <=> hydrogen peroxide + dehydroascorbate (bicyclic form)  (intracellular)

827. MNXR22800_i
   2 a biotinylated [BCCP monomer] <=> a biotinylated [BCCP dimer]  (intracellular)

828. MNXR24137_i, EC 3.2.2.27
   uracil + an AP(apurinic or apyrimidinic) site created by glycosylic bond cleavage <=> a DNA with uracil  (intracellular)
   Genes: MetaCyc_GH0Q_3896_MONOMER or MetaCyc_GH0Q_6048_MONOMER or MetaCyc_GH0Q_6613_MONOMER

829. MNXR21687_i, EC 2.4.2.1
   5'-deoxy-5'-fluoroadenosine + phosphate <=> 5-fluoro-5-deoxy-D-ribose-1-phosphate + adenine  (intracellular)
   Genes: MetaCyc_GH0Q_6364_MONOMER

830. MNXR20835_i, EC 5.5.1.-
   H(+) + 4-carboxylatomethylenebut-2-en-4-olide + Cl(-) <=> (+)-5-chloromuconolactone  (intracellular)

831. MNXR24052_i
   H(+) + 2-chloro-cis,cis-muconate(2-) <=> (+)-5-chloromuconolactone  (intracellular)

832. MNXR36914_i, EC 3.2.2.23
   DNA + 2,6-diamino-5-formamido-4-hydroxypyrimidine <=> a DNA containing ring-opened 7-methylguanine + H2O  (intracellular)
   Genes: MetaCyc_GH0Q_6625_MONOMER

833. MNXR61647_i, EC 3.1.21.7
   H2O + DNA <=> a 5'-phospho terminated DNA + a 3'-hydroxy terminated DNA  (intracellular)
   Genes: MetaCyc_GH0Q_5771_MONOMER

834. MNXR61646_i, EC 3.1.21.4, 3.1.21.5
   H2O + DNA <=> a double stranded DNA with 5'-terminal phosphate  (intracellular)
   Genes: MetaCyc_GH0Q_7909_MONOMER

835. MNXR61738_i, EC 3.2.2.21
   DNA + an alkylated nucleobase <=> an alkylated DNA + H2O  (intracellular)
   Genes: MetaCyc_GH0Q_678_MONOMER or MetaCyc_GH0Q_2070_MONOMER

836. MNXR24306_i, EC 3.1.26.12
   a polycistronic tRNA precursor <=> a polycistronic tRNA precursor + a tRNA precursor with a 5' extension and a long 3' trailer  (intracellular)
   Genes: MetaCyc_GH0Q_131_MONOMER or MetaCyc_GH0Q_903_MONOMER or MetaCyc_GH0Q_1045_MONOMER or MetaCyc_GH0Q_3243_MONOMER or MetaCyc_GH0Q_6347_MONOMER or MetaCyc_GH0Q_6889_MONOMER

837. MNXR9881_i, EC 3.6.1.5
   2 H2O + CTP(3-) <=> H(+) + 2 H(+) + CMP + 2 phosphate  (intracellular)

838. citrate hydroxymutase (MNXR30608_i), EC 4.2.1.3
   isocitrate(3-) <=> citrate  (intracellular)
   Genes: ROP_00660 or ROP_21110 or ROP_69950

839. 3-isopropylmalate dehydratase (MNXR6217_i), EC 4.2.1.33
   (2S)-2-isopropylmalate(2-) <=> (2R,3S)-3-isopropylmalate(2-)  (intracellular)
   Genes: ROP_53350 or ROP_65500 or ROP_53340 or ROP_65510 or MetaCyc_GH0Q_5377_MONOMER or MetaCyc_GH0Q_5378_MONOMER or MetaCyc_GH0Q_6600_MONOMER or MetaCyc_GH0Q_6601_MONOMER

840. MNXR62354_i, EC 2.4.1.227
   H(+) + N-acetylmuramoyl-L-alanyl-D-glutamyl-L-lysyl-D-alanine-diphosphoundecaprenyl-N-acetylglucosamine + UDP <=> N-acetylmuramoyl-L-alanyl-γ-D-glutamyl-L-lysyl- D-alanyl-diphosphoundecaprenol + UDP-N-acetyl-alpha-D-glucosamine(2-)  (intracellular)
   Genes: MetaCyc_GH0Q_821_MONOMER

841. MNXR37391_i, EC 2.7.8.13
   ditrans,octacis-undecaprenyl phosphate + UDP-N-acetylmuramoyl-L-alanyl-γ-D-glutamyl-L-lysyl-D-alanine <=> N-acetylmuramoyl-L-alanyl-γ-D-glutamyl-L-lysyl- D-alanyl-diphosphoundecaprenol + UMP(2-)  (intracellular)
   Genes: MetaCyc_GH0Q_824_MONOMER

842. RXN-14025
   UMP(2-) + H2O <=> uridine + phosphate  (intracellular)

843. MNXR62269_i, EC 2.7.8.-
   UDP-N-acetylmuramoyl-L-alanyl-D-glutamyl-6-carboxy-L-lysyl-D-alanyl-D-alanine + trans,octacis-decaprenyl phosphate <=> N-acetylmuramoyl-pentapeptide-diphospho-decaprenol + UMP(2-)  (intracellular)
   Genes: MetaCyc_GH0Q_824_MONOMER

844. MNXR62270_i, EC 2.4.1.227
   H(+) + N-acetylglucosamine--N-acetylmuramyl-(pentapeptide) pyrophosphoryl-decaprenol + UDP <=> N-acetylmuramoyl-pentapeptide-diphospho-decaprenol + UDP-N-acetyl-alpha-D-glucosamine(2-)  (intracellular)
   Genes: MetaCyc_GH0Q_821_MONOMER